Organism: Arcobacter caeni. Proteins placed by automatic annotation (unreviewed entries).

Member: D-alanine--D-alanine ligase (EC 6.3.2.4). Genes: ddl (B0174_00760, A0A363D5R6)
  2 D-alanine + ATP = D-alanyl-D-alanine + ADP + phosphate + H(+) [RHEA:11224]
Member: UDP-N-acetylmuramate dehydrogenase (EC 1.3.1.98). Genes: murB (B0174_06240, A0A363CZD6)
  UDP-N-acetyl-alpha-D-muramate + NADP(+) = UDP-N-acetyl-3-O-(1-carboxyvinyl)-alpha-D-glucosamine + NADPH + H(+) [RHEA:12248]
Member: glutamate racemase (EC 5.1.1.3). Genes: murI (B0174_10480, A0A363CWU3)
  L-glutamate = D-glutamate [RHEA:12813]
Member: UDP-N-acetylmuramoyl-L-alanine--D-glutamate ligase (EC 6.3.2.9). Genes: murD (B0174_10820, A0A363CWS9)
  UDP-N-acetyl-alpha-D-muramoyl-L-alanine + D-glutamate + ATP = UDP-N-acetyl-alpha-D-muramoyl-L-alanyl-D-glutamate + ADP + phosphate + H(+) [RHEA:16429]
Member: UDP-N-acetylglucosamine 1-carboxyvinyltransferase (EC 2.5.1.7). Genes: murA (B0174_11450, A0A363CWC4)
  phosphoenolpyruvate + UDP-N-acetyl-alpha-D-glucosamine = UDP-N-acetyl-3-O-(1-carboxyvinyl)-alpha-D-glucosamine + phosphate [RHEA:18681]
Member: UDP-N-acetylmuramate--L-alanine ligase (EC 6.3.2.8). Genes: B0174_06925 (A0A363CZ27)
  UDP-N-acetyl-alpha-D-muramate + L-alanine + ATP = UDP-N-acetyl-alpha-D-muramoyl-L-alanine + ADP + phosphate + H(+) [RHEA:23372]
Member: UDP-N-acetylmuramoyl-L-alanyl-D-glutamate--2,6-diaminopimelate ligase (EC 6.3.2.13). Genes: murE (B0174_07335, A0A363CYN1)
  UDP-N-acetyl-alpha-D-muramoyl-L-alanyl-D-glutamate + meso-2,6-diaminopimelate + ATP = UDP-N-acetyl-alpha-D-muramoyl-L-alanyl-gamma-D-glutamyl-meso-2,6-diaminopimelate + ADP + phosphate + H(+) [RHEA:23676]
Member: peptidoglycan glycosyltransferase (EC 2.4.99.28). Genes: B0174_10800 (A0A363CWR2)
  [GlcNAc-(1->4)-Mur2Ac(oyl-L-Ala-gamma-D-Glu-L-Lys-D-Ala-D-Ala)](n)-di-trans,octa-cis-undecaprenyl diphosphate + beta-D-GlcNAc-(1->4)-Mur2Ac(oyl-L-Ala-gamma-D-Glu-L-Lys-D-Ala-D-Ala)-di-trans,octa-cis-undecaprenyl diphosphate = [GlcNAc-(1->4)-Mur2Ac(oyl-L-Ala-gamma-D-Glu-L-Lys-D-Ala-D-Ala)](n+1)-di-trans,octa-cis-undecaprenyl diphosphate + di-trans,octa-cis-undecaprenyl diphosphate + H(+) [RHEA:23708]
Member: phospho-N-acetylmuramoyl-pentapeptide-transferase (EC 2.7.8.13). Genes: mraY (B0174_10815, A0A363CWS8)
  UDP-N-acetyl-alpha-D-muramoyl-L-alanyl-gamma-D-glutamyl-meso-2,6-diaminopimeloyl-D-alanyl-D-alanine + di-trans,octa-cis-undecaprenyl phosphate = di-trans,octa-cis-undecaprenyl diphospho-N-acetyl-alpha-D-muramoyl-L-alanyl-D-glutamyl-meso-2,6-diaminopimeloyl-D-alanyl-D-alanine + UMP [RHEA:28386]
Member: undecaprenyldiphospho-muramoylpentapeptide beta-N-acetylglucosaminyltransferase (EC 2.4.1.227). Genes: murG (B0174_10765, A0A363CWR7)
  di-trans,octa-cis-undecaprenyl diphospho-N-acetyl-alpha-D-muramoyl-L-alanyl-D-glutamyl-meso-2,6-diaminopimeloyl-D-alanyl-D-alanine + UDP-N-acetyl-alpha-D-glucosamine = di-trans,octa-cis-undecaprenyl diphospho-[N-acetyl-alpha-D-glucosaminyl-(1->4)]-N-acetyl-alpha-D-muramoyl-L-alanyl-D-glutamyl-meso-2,6-diaminopimeloyl-D-alanyl-D-alanine + UDP + H(+) [RHEA:31227]
Other members. Genes: B0174_11585 (A0A363CW97), B0174_09045 (A0A363CXJ4), murJ (B0174_08630, A0A363CXU4), B0174_07055 (A0A363CZA0), B0174_04060 (A0A363D2F7), B0174_01320 (A0A363D3U4)

Pathway: peptidoglycan biosynthesis (cell wall biogenesis) in Arcobacter caeni.
